A KEGG organism pathway
Organism: Cytobacillus firmus (Prokaryotes > Bacteria > Bacilli > Cytobacillus)
Projected from a reference pathway through KEGG orthologs, so not all of it need apply to this organism.

Genes
rpsA (NAF01_17650): 30S ribosomal protein S1 [K02945]
rpsB (NAF01_09355): 30S ribosomal protein S2 [K02967]
rpsC (NAF01_00730): 30S ribosomal protein S3 [K02982]
rpsD (NAF01_20180): 30S ribosomal protein S4 [K02986]
rpsE (NAF01_00785): 30S ribosomal protein S5 [K02988]
rpsF (NAF01_24820): 30S ribosomal protein S6 [K02990]
rpsG (NAF01_00680): 30S ribosomal protein S7 [K02992]
rpsH (NAF01_00770): 30S ribosomal protein S8 [K02994]
rpsI (NAF01_00875): 30S ribosomal protein S9 [K02996]
rpsJ (NAF01_00695): 30S ribosomal protein S10 [K02946]
rpsK (NAF01_00835): 30S ribosomal protein S11 [K02948]
rpsL (NAF01_00675): 30S ribosomal protein S12 [K02950]
rpsM (NAF01_00830): 30S ribosomal protein S13 [K02952]
rpsN (NAF01_00765): 30S ribosomal protein S14 [K02954]
rpsN (NAF01_13700): 30S ribosomal protein S14 [K02954]
rpsO (NAF01_09445): 30S ribosomal protein S15 [K02956]
rpsP (NAF01_09080): 30S ribosomal protein S16 [K02959]
rpsQ (NAF01_00745): 30S ribosomal protein S17 [K02961]
rpsR (NAF01_24810): 30S ribosomal protein S18 [K02963]
rpsS (NAF01_00720): 30S ribosomal protein S19 [K02965]
rpsT (NAF01_18925): 30S ribosomal protein S20 [K02968]
rpsU (NAF01_18850): 30S ribosomal protein S21 [K02970]
rplA (NAF01_00640): 50S ribosomal protein L1 [K02863]
rplB (NAF01_00715): 50S ribosomal protein L2 [K02886]
rplC (NAF01_00700): 50S ribosomal protein L3 [K02906]
rplD (NAF01_00705): 50S ribosomal protein L4 [K02926]
rplE (NAF01_00760): 50S ribosomal protein L5 [K02931]
rplF (NAF01_00775): 50S ribosomal protein L6 [K02933]
rplL (NAF01_00650): 50S ribosomal protein L7/L12 [K02935]
rplI (NAF01_24795): 50S ribosomal protein L9 [K02939]
rplJ (NAF01_00645): 50S ribosomal protein L10 [K02864]
rplK (NAF01_00635): 50S ribosomal protein L11 [K02867]
rplM (NAF01_00870): 50S ribosomal protein L13 [K02871]
rplN (NAF01_00750): 50S ribosomal protein L14 [K02874]
rplO (NAF01_00795): 50S ribosomal protein L15 [K02876]
rplP (NAF01_00735): 50S ribosomal protein L16 [K02878]
rplQ (NAF01_00845): 50S ribosomal protein L17 [K02879]
rplR (NAF01_00780): 50S ribosomal protein L18 [K02881]
rplS (NAF01_09105): 50S ribosomal protein L19 [K02884]
rplT (NAF01_19825): 50S ribosomal protein L20 [K02887]
rplU (NAF01_19430): 50S ribosomal protein L21 [K02888]
rplV (NAF01_00725): 50S ribosomal protein L22 [K02890]
rplW (NAF01_00710): 50S ribosomal protein L23 [K02892]
rplX (NAF01_00755): 50S ribosomal protein L24 [K02895]
NAF01_00315: 50S ribosomal protein L25/general stress protein Ctc [K02897]
rpmA (NAF01_19420): 50S ribosomal protein L27 [K02899]
rpmB (NAF01_08970): 50S ribosomal protein L28 [K02902]
rpmC (NAF01_00740): 50S ribosomal protein L29 [K02904]
rpmD (NAF01_00790): 50S ribosomal protein L30 [K02907]
NAF01_13695: type B 50S ribosomal protein L31 [K02909]
rpmE (NAF01_23945): 50S ribosomal protein L31 [K02909]
rpmF (NAF01_08610): 50S ribosomal protein L32 [K02911]
rpmG (NAF01_00620): 50S ribosomal protein L33 [K02913]
rpmG (NAF01_13680): 50S ribosomal protein L33 [K02913]
rpmG (NAF01_18575): 50S ribosomal protein L33 [K02913]
rpmH (NAF01_24905): 50S ribosomal protein L34 [K02914]
rpmI (NAF01_19830): 50S ribosomal protein L35 [K02916]
rpmJ (NAF01_00825): 50S ribosomal protein L36 [K02919]
NAF01_00670: 50S ribosomal protein L7ae-like protein [K07590]
NAF01_16430: 16S ribosomal RNA [K01977]
NAF01_05885: 16S ribosomal RNA [K01977]
NAF01_00480: 16S ribosomal RNA [K01977]
NAF01_00045: 16S ribosomal RNA [K01977]
NAF01_00060: 23S ribosomal RNA [K01980]
NAF01_01765: 23S ribosomal RNA [K01980]
NAF01_02515: 23S ribosomal RNA [K01980]
NAF01_05890: 23S ribosomal RNA [K01980]
NAF01_01480: 23S ribosomal RNA [K01980]
rrf (NAF01_00940): 5S ribosomal RNA [K01985]
rrf (NAF01_00065): 5S ribosomal RNA [K01985]

The pathway described above: Ribosome - Cytobacillus firmus
KEGG pathway cfir03010
Class: Genetic Information Processing > Translation
